# Lipid metabolism > lipid trafficking > endoplasmic reticulum-plastid lipid transfer

Organism: Secale cereale
Source: MapMan bin assignment (PLAZA 5.0)

Lipid metabolism > lipid trafficking > endoplasmic reticulum-plastid lipid transfer > phospholipid transverse translocation (23):
- GWHGASIY000236
- GWHGASIY001656
- GWHGASIY004814
- GWHGASIY006902
- GWHGASIY007769
- GWHGASIY008581
- GWHGASIY009473
- GWHGASIY010698
- GWHGASIY010700
- GWHGASIY011094
- GWHGASIY018379
- GWHGASIY019056
- GWHGASIY019972
- GWHGASIY020313
- GWHGASIY028161
- GWHGASIY028683
- GWHGASIY030057
- GWHGASIY030090
- GWHGASIY031486
- GWHGASIY038962
- GWHGASIY038963
- GWHGASIY040060
- GWHGASIY041483

Lipid metabolism > lipid trafficking > endoplasmic reticulum-plastid lipid transfer > TGD lipid importer complex (4):
- GWHGASIY010366
- GWHGASIY028026
- GWHGASIY043499
- GWHGASIY043524

Lipid metabolism > lipid trafficking > endoplasmic reticulum-plastid lipid transfer > lipid trafficking cofactor (TGD5) (1):
GWHGASIY025045

Lipid metabolism > lipid trafficking > endoplasmic reticulum-plastid lipid transfer > long-chain acyl-CoA synthetase (LACS9) (3):
GWHGASIY019167, GWHGASIY025244, GWHGASIY025721

Identifier: 5.8.2
Parent bin: Lipid metabolism > lipid trafficking
Child terms with annotated genes: Lipid metabolism > lipid trafficking > endoplasmic reticulum-plastid lipid transfer > phospholipid transverse translocation (23); Lipid metabolism > lipid trafficking > endoplasmic reticulum-plastid lipid transfer > TGD lipid importer complex (4); Lipid metabolism > lipid trafficking > endoplasmic reticulum-plastid lipid transfer > lipid trafficking cofactor (TGD5) (1); Lipid metabolism > lipid trafficking > endoplasmic reticulum-plastid lipid transfer > long-chain acyl-CoA synthetase (LACS9) (3)
